Cholesterol biosynthesis

Organism: Mus musculus
Source: Reactome R-MMU-191273; GO: cholesterol biosynthetic process (GO:0006695)

Inferred computationally, by protein orthology, from the curated human pathway; names of forms and residue numbers follow that pathway's proteins.

Evidence (PubMed): 3524618, 12668600, 11969204, 1390320, 16054061

Parent pathway: Metabolism of steroids
Child pathways:
- Cholesterol biosynthesis from zymosterol (modified Kandutsch-Russell pathway)
- Lanosterol biosynthesis
- Zymostenol biosynthesis via lathosterol (Kandutsch-Russell pathway)
- Cholesterol biosynthesis via desmosterol (Bloch pathway)

Steps:

Step 1: ARV1 transports CHOL from ER membrane to plasma membrane
Reaction: CHOL [endoplasmic reticulum membrane] => CHOL [plasma membrane]
Enzyme or catalyst: ARV1 [endoplasmic reticulum membrane], sterol transfer activity
Where:
  CHOL = cholesterol
Evidence (PubMed): 11063737, 12145310
Follows, from another pathway: Reduction of desmosterol to cholesterol (in Cholesterol biosynthesis via desmosterol (Bloch pathway)); DHCR7 reduces 7-dehydroCHOL to CHOL (in Cholesterol biosynthesis from zymosterol (modified Kandutsch-Russell pathway))

Members (sub-pathways included) (27): Acat2, Arv1, Cyp51, Dhcr24, Dhcr7, Ebp, Fdft1, Fdps, Ggps1, Hmgcr, Hmgcs1, Hsd17b7, Idi1, Idi2, Lbr, Lss, Msmo1, Mvd, Mvk, Nsdhl, Plpp6, Pmvk, Sc5d, Sqle, Srebf1, Srebf2, Tm7sf2